Purine nucleoside salvage in Trichococcus patagoniensis

Class: Purine metabolism. Proteins placed by automatic annotation (unreviewed entries).

Member: purine-nucleoside phosphorylase (EC 2.4.2.1). Genes: C8U37_10758 (A0A2T5ILJ2)
  a purine 2'-deoxy-D-ribonucleoside + phosphate = a purine nucleobase + 2-deoxy-alpha-D-ribose 1-phosphate [RHEA:36431]
